Organism: Rufibacter ruber. Proteins placed by automatic annotation (unreviewed entries).

Member: cysteine desulfurase (EC 2.8.1.7). Genes: iscS (FHS90_000487, A0A839GBV4)
  (sulfur carrier)-H + L-cysteine = (sulfur carrier)-SH + L-alanine [RHEA:43892]

Pathway: iron-sulfur cluster biosynthesis (cofactor biosynthesis) in Rufibacter ruber.
